Organism: Tarenaya hassleriana
Source: MapMan bin assignment (PLAZA 5.0)

Genes assigned to this bin (2):
- THA.LOC104816665
- THA.LOC104826906

MapMan bin: Phytohormone action > ethylene > perception and signal transduction > signal transducer (EIN2)
Identifier: 11.5.2.6
Parent bin: Phytohormone action > ethylene > perception and signal transduction
